# Nucleocytoplasmic transport - Cajanus cajan (pigeon pea)
KEGG pathway ccaj03013
Organism: Cajanus cajan (pigeon pea) (Eukaryotes > Plants > Eudicots > Pea family)
The steps and any description are KEGG's general ones. This genome's genes are matched to them by orthology.
Class: Genetic Information Processing > Translation

[Genes]
* 109801790: LOW QUALITY PROTEIN: aladin [K14320]
* 109798293: zinc finger CCCH domain-containing protein 46 [K14321]
* GLE1 (109808476): protein GLE1 isoform X1 [K18723]
* LOS4 (109788135): DEAD-box ATP-dependent RNA helicase 38 [K18655; EC 5.6.2.7]
* 109804893: protein RAE1 isoform X1 [K14298]
* 109816539: protein RAE1 [K14298]
* 109807570: nuclear pore complex protein NUP98A [K14297]
* SAR3 (109814337): nuclear pore complex protein NUP96 [K14297]
* LNO1 (109812924): nuclear pore complex protein NUP214 [K14317]
* MOS7 (109797078): nuclear pore complex protein NUP88 isoform X1 [K14318]
* RANGAP2 (109795009): RAN GTPase-activating protein 2 isoform X1 [K14319]
* 109795184: RAN GTPase-activating protein 1 [K14319]
* SCE1 (109811131): SUMO-conjugating enzyme SCE1 [K10577]
* SAR1 (109789323): nuclear pore complex protein NUP160 isoform X1 [K14303]
* 109792175: nuclear pore complex protein NUP85 isoform X1 [K14304]
* 109811265: protein transport protein SEC13 homolog B [K14004]
* 109816823: protein transport protein SEC13 homolog B [K14004]
* 109819132: nuclear pore complex protein NUP107 [K14301]
* 109813740: nuclear pore complex protein NUP133 [K14300]
* SEH1H (109801163): protein SEH1 [K14299]
* 109811865: nuclear pore complex protein NUP43 [K14305]
* EMB2766 (109790458): nuclear pore complex protein NUP62 isoform X1 [K14306]
* 109801638: nuclear pore complex protein NUP58 [K14307]
* 109796196: nuclear pore complex protein NUP54 [K14308]
* 109798423: nuclear pore complex protein NUP205 isoform X1 [K14310]
* 109788542: uncharacterized protein LOC109788542 isoform X1 [K14311]
* NUP155 (109803261): nuclear pore complex protein NUP155 [K14312]
* 109805778: nuclear pore complex protein NUP93A isoform X2 [K14309]
* 109806816: nuclear pore complex protein NUP35 [K14313]
* 109816411: uncharacterized protein LOC109816411 [K14315]
* EMB3012 (109807801): nuclear pore complex protein GP210 isoform X1 [K14314]
* 109804634: uncharacterized protein LOC109804634 [K20724]
* 109799801: uncharacterized protein LOC109799801 isoform X1 [K14295]
* 109797746: importin subunit alpha-1b [K15042]
* 109808209: importin subunit alpha-2 [K15042]
* 109808474: importin subunit alpha-9 [K15042]
* 109808837: importin subunit alpha-1a isoform X2 [K15042]
* 109815979: importin subunit alpha-2 [K15042]
* 109815501: importin subunit beta-1 [K14293]
* 109818462: importin subunit beta-1 [K14293]
* 109796105: transportin-1 [K18752]
* 109791506: transportin MOS14 isoform X1 [K15436]
* MOS14 (109811662): transportin MOS14 [K15436]
* 109803520: importin-4 [K20221]
* 109796141: importin-5 [K20222]
* 109799027: importin-5 [K20222]
* EMB2734 (109799380): importin-5 [K20222]
* 109802852: importin beta-like SAD2 isoform X1 [K20223]
* 109815072: importin beta-like SAD2 [K20223]
* 109806067: importin-9 [K20224]
* 109815392: importin-11 isoform X3 [K25201]
* 109797906: snurportin-1 [K13151]
* 109798780: protein EXPORTIN 1A [K14290]
* 109810867: protein EXPORTIN 1A isoform X1 [K14290]
* 109807910: exportin-2 [K18423]
* PSD (109796216): exportin-T [K14288]
* 109818196: exportin-4 [K25203]
* 109798004: protein HASTY 1 isoform X1 [K14289]
* 109806327: exportin-7-A [K18460]
* 109810167: exportin-7-B isoform X1 [K18460]
* 109790544: GTP-binding nuclear protein Ran-3 [K07936]
* 109790546: GTP-binding nuclear protein Ran1B [K07936]
* 109812112: GTP-binding nuclear protein Ran-3 [K07936]
* 109815489: GTP-binding nuclear protein Ran1B-like [K07936]
* 109815491: GTP-binding nuclear protein Ran-3 [K07936]
* 109815492: GTP-binding nuclear protein Ran-3 [K07936]
* 109815493: GTP-binding nuclear protein Ran-3 [K07936]
* 109815983: GTP-binding nuclear protein Ran-3 [K07936]
* 109815993: uncharacterized protein LOC109815993 [K07936]
* 109802028: elongation factor 1-alpha [K03231]
* 109807297: elongation factor 1-alpha [K03231]
* 109807303: elongation factor 1-alpha [K03231]
* 109816538: elongation factor 1-alpha [K03231]
* 109818360: elongation factor 1-alpha [K03231]
* 109797215: uncharacterized protein LOC109797215 [K14291]
* ABH1 (109801952): uncharacterized protein LOC109801952 [K12882]
* CBP20 (109810334): nuclear cap-binding protein subunit 2 [K12883]
* NMD3 (109809355): 60S ribosomal export protein NMD3 isoform X1 [K07562]
* Y14 (109810924): RNA-binding protein Y14 [K12876]
* 109789493: protein mago nashi homolog [K12877]
* 109789494: protein mago nashi homolog [K12877]
* 109801122: protein mago nashi homolog [K12877]
* 109815368: protein mago nashi homolog [K12877]
* EIF4A-III (109804009): eukaryotic initiation factor 4A-3 [K13025; EC 5.6.2.7]
* 109789528: actin cytoskeleton-regulatory complex protein PAN1 [K12875]
* SAP18 (109796317): histone deacetylase complex subunit SAP18 [K14324]
* SR45 (109813619): serine/arginine-rich splicing factor SR45 [K14325]
* 109803115: pinin [K13114]
* ALY4 (109793429): THO complex subunit 4D [K12881]
* 109798612: THO complex subunit 4A [K12881]
* 109812428: THO complex subunit 4B [K12881]
* 109815524: regulator of nonsense transcripts UPF2 [K14327]
* 109803386: regulator of nonsense transcripts UPF3 isoform X1 [K14328]
* UPF3 (109819121): regulator of nonsense transcripts UPF3 [K14328]
* 109809212: DEAD-box ATP-dependent RNA helicase 56 isoform X1 [K12812; EC 5.6.2.7]
* 109817662: DEAD-box ATP-dependent RNA helicase 56 [K12812; EC 5.6.2.7]
* 109816303: serine/arginine repetitive matrix protein 1 [K13171]
* PYM (109790007): partner of Y14 and mago [K14294]
* THO1 (109818744): THO complex subunit 1 [K12878]
* THO2 (109803439): THO complex subunit 2 [K12879]
* 109791251: THO complex subunit 5A [K13174]
* 109802102: THO complex subunit 5B [K13174]
* 109790345: THO complex subunit 7A [K13176]
* TEX1 (109797702): THO complex subunit 3 [K12880]
